Sulfate assimilation in Ooceraea biroi

Class: Sulfur metabolism. Proteins placed by automatic annotation (unreviewed entries).

Member: sulfate adenylyltransferase (EC 2.7.7.4). Genes: X777_10604 (A0A026W481)
  sulfate + ATP + H(+) = adenosine 5'-phosphosulfate + diphosphate [RHEA:18133]
